Streptomycin biosynthesis - Peribacillus sedimenti
KEGG pathway pesi00521
Organism: Peribacillus sedimenti (Prokaryotes > Bacteria > Bacilli > Peribacillus)
The steps and any description are KEGG's general ones. This genome's genes are matched to them by orthology.
Only part of this genome's gene assignments is listed here.
Class: Metabolism > Biosynthesis of other secondary metabolites

dTDP-L-Rha biosynthesis, Glc-1P => dTDP-L-Rha (module M00793, complete in this genome)
Step 1: D-Glucose 1-phosphate => dTDP-glucose. Reaction R02328.
Step 2: dTDP-glucose => dTDP-4-oxo-6-deoxy-D-glucose. dTDP-glucose <=> dTDP-4-oxo-6-deoxy-D-glucose + H2O (R06513, EC 4.2.1.46). Catalysed by dTDP-glucose 4,6-dehydratase: rfbB (V1500_24625).
Step 3: dTDP-4-oxo-6-deoxy-D-glucose => dTDP-4-dehydro-beta-L-rhamnose. Reaction R06514.
Step 4: dTDP-4-dehydro-beta-L-rhamnose => dTDP-L-rhamnose. dTDP-L-rhamnose + NADP+ <=> dTDP-4-dehydro-beta-L-rhamnose + NADPH + H+ (R02777, EC 1.1.1.133). Catalysed by dTDP-4-dehydrorhamnose reductase: rfbD (V1500_24620).

Further reactions
  myo-Inositol => 2,4,6/3,5-Pentahydroxycyclohexanone. myo-Inositol + NAD+ <=> 2,4,6/3,5-Pentahydroxycyclohexanone + NADH + H+ (R01183, EC 1.1.1.18). Catalysed by myo-inositol 2-dehydrogenase / D-chiro-inositol 1-dehydrogenase: V1500_02660.
  D-Glucose => D-Glucose 6-phosphate. ATP + D-Glucose <=> ADP + D-Glucose 6-phosphate (R00299, EC 2.7.1.2). Catalysed by glucokinase: V1500_18970.

Modules complete in this genome
  dTDP-L-Rha biosynthesis, Glc-1P => dTDP-L-Rha (M00793)
